# RNA processing > pre-mRNA splicing > U6-associated LSm accessory ribonucleoprotein complex > component LSm7

Organism: Actinidia chinensis
Source: MapMan bin assignment (PLAZA 5.0)

Genes assigned to this bin (1):
- Actinidia36719

Identifier: 16.2.3.7
Parent bin: RNA processing > pre-mRNA splicing > U6-associated LSm accessory ribonucleoprotein complex
